Pathway: Alanine, aspartate and glutamate metabolism - Lytechinus pictus (painted urchin)
KEGG pathway lpic00250
Organism: Lytechinus pictus (painted urchin) (Eukaryotes > Animals > other Deuterostomes > Echinoderms)
The steps and any description are KEGG's general ones. This genome's genes are matched to them by orthology.
Class: Metabolism > Amino acid metabolism

GABA (gamma-Aminobutyrate) shunt (module M00027, partly present)
1) L-Glutamate => 4-Aminobutanoate. L-Glutamate <=> 4-Aminobutanoate + CO2 (R00261, EC 4.1.1.15). Catalysed by glutamate decarboxylase: 129257113.
2) 4-Aminobutanoate <=> Succinate semialdehyde. 4-Aminobutanoate + 2-Oxoglutarate <=> Succinate semialdehyde + L-Glutamate (R01648, EC 2.6.1.19). Catalysed by 4-aminobutyrate aminotransferase / (S)-3-amino-2-methylpropionate transaminase: 129269117.
3) Succinate semialdehyde => Succinate. Reaction R00713 or R00714. No gene is listed for this step.

Further reactions
L-Glutamate <=> Ammonia + 2-Oxoglutarate. L-Glutamate + NAD+ + H2O <=> 2-Oxoglutarate + Ammonia + NADH + H+ (R00243, EC 1.4.1.3). Catalysed by glutamate dehydrogenase (NAD(P)+): 129281479.
L-Glutamine + 2-Oxoglutarate => L-Glutamate. 2 L-Glutamate + NAD+ <=> L-Glutamine + 2-Oxoglutarate + NADH + H+ (R00093, EC 1.4.1.14). Catalysed by glutamate synthase (NADH): 129258831, 129258833, 129259375, 129259376.
L-Glutamate <=> Ammonia + 2-Oxoglutarate. L-Glutamate + NADP+ + H2O <=> 2-Oxoglutarate + Ammonia + NADPH + H+ (R00248, EC 1.4.1.3). Catalysed by glutamate dehydrogenase (NAD(P)+): 129281479.
L-Glutamate => L-Glutamine. ATP + L-Glutamate + Ammonia <=> ADP + Orthophosphate + L-Glutamine (R00253, EC 6.3.1.2). Catalysed by glutamine synthetase: 129277671, 129277678.
L-Glutamine => Ammonia + L-Glutamate. L-Glutamine + H2O <=> L-Glutamate + Ammonia (R00256, EC 3.5.1.2, 6.3.5.5). Catalysed by glutaminase: 129256143; carbamoyl-phosphate synthase / aspartate carbamoyltransferase / dihydroorotase: 129280734.
Ammonia => Carbamoyl phosphate. 2 ATP + Ammonia + CO2 + H2O <=> 2 ADP + Orthophosphate + Carbamoyl phosphate (R00149, EC 6.3.4.16). Catalysed by carbamoyl-phosphate synthase (ammonia): 129257812.
L-Glutamine => Carbamoyl phosphate. 2 ATP + L-Glutamine + HCO3- + H2O <=> 2 ADP + Orthophosphate + L-Glutamate + Carbamoyl phosphate (R00575, EC 6.3.5.5). Catalysed by carbamoyl-phosphate synthase / aspartate carbamoyltransferase / dihydroorotase: 129280734.
2-Oxoglutaramate => 2-Oxoglutarate. 2-Oxoglutaramate + H2O <=> 2-Oxoglutarate + Ammonia (R00269, EC 3.5.1.3). Catalysed by omega-amidase: 129274524, 129275022.
L-Glutamine => 5-Phosphoribosylamine. 5-Phosphoribosylamine + Diphosphate + L-Glutamate <=> L-Glutamine + 5-Phospho-alpha-D-ribose 1-diphosphate + H2O (R01072, EC 2.4.2.14). Catalysed by amidophosphoribosyltransferase: 129261006.
(S)-1-Pyrroline-5-carboxylate <=> L-Glutamate. (S)-1-Pyrroline-5-carboxylate + NAD+ + 2 H2O <=> L-Glutamate + NADH + H+ (R00707, EC 1.2.1.88). Catalysed by 1-pyrroline-5-carboxylate dehydrogenase: 129275901, 129276654.
(S)-1-Pyrroline-5-carboxylate <=> L-Glutamate. (S)-1-Pyrroline-5-carboxylate + NADP+ + 2 H2O <=> L-Glutamate + NADPH + H+ (R00708, EC 1.2.1.88). Catalysed by 1-pyrroline-5-carboxylate dehydrogenase: 129275901, 129276654.
L-Alanine <=> Pyruvate. L-Alanine + 2-Oxoglutarate <=> Pyruvate + L-Glutamate (R00258, EC 2.6.1.2). Catalysed by alanine transaminase: 129253761.
L-Alanine => Pyruvate. L-Alanine + Glyoxylate <=> Pyruvate + Glycine (R00369, EC 2.6.1.44). Catalysed by alanine-glyoxylate transaminase / (R)-3-amino-2-methylpropionate-pyruvate transaminase: 129253875; alanine-glyoxylate transaminase / serine-glyoxylate transaminase / serine-pyruvate transaminase: 129276563.
2-Oxosuccinamate => Oxaloacetate. 2-Oxosuccinamate + H2O <=> Oxaloacetate + Ammonia (R00348, EC 3.5.1.3). Catalysed by omega-amidase: 129274524, 129275022.
L-Aspartate <=> Oxaloacetate. L-Aspartate + 2-Oxoglutarate <=> Oxaloacetate + L-Glutamate (R00355, EC 2.6.1.1). Catalysed by aspartate aminotransferase, cytoplasmic: 129273223; aspartate aminotransferase, mitochondrial: 129254484, 129282094.
D-Aspartate => Oxaloacetate. D-Aspartate + H2O + Oxygen <=> Oxaloacetate + Ammonia + Hydrogen peroxide (R00359, EC 1.4.3.1). Catalysed by D-aspartate oxidase: 129264367, 129265705, 129269893.
L-Asparagine => L-Aspartate. L-Asparagine + H2O <=> L-Aspartate + Ammonia (R00485, EC 3.5.1.1). Catalysed by L-asparaginase / beta-aspartyl-peptidase: 129264459, 129264687.
L-Aspartate <=> L-Asparagine. ATP + L-Aspartate + L-Glutamine + H2O <=> AMP + Diphosphate + L-Asparagine + L-Glutamate (R00578, EC 6.3.5.4). Catalysed by asparagine synthase (glutamine-hydrolysing): 129274150, 129274196, 129274605.
L-Aspartate => N6-(1,2-Dicarboxyethyl)-AMP. GTP + IMP + L-Aspartate <=> GDP + Orthophosphate + N6-(1,2-Dicarboxyethyl)-AMP (R01135, EC 6.3.4.4). Catalysed by adenylosuccinate synthase: 129265142.
N6-(1,2-Dicarboxyethyl)-AMP => Fumarate. N6-(1,2-Dicarboxyethyl)-AMP <=> Fumarate + AMP (R01083, EC 4.3.2.2). Catalysed by adenylosuccinate lyase: 129269401, 129270434.
L-Aspartate => N-Carbamoyl-L-aspartate. Carbamoyl phosphate + L-Aspartate <=> Orthophosphate + N-Carbamoyl-L-aspartate (R01397, EC 2.1.3.2). Catalysed by carbamoyl-phosphate synthase / aspartate carbamoyltransferase / dihydroorotase: 129280734.
L-Aspartate => N-(L-Arginino)succinate. ATP + L-Citrulline + L-Aspartate <=> AMP + Diphosphate + N-(L-Arginino)succinate (R01954, EC 6.3.4.5). Catalysed by argininosuccinate synthase: 129277519.
N-(L-Arginino)succinate => Fumarate. N-(L-Arginino)succinate <=> Fumarate + L-Arginine (R01086, EC 4.3.2.1). Catalysed by argininosuccinate lyase: 129254901.
N-Acetylaspartylglutamate => N-Acetyl-L-aspartate. N-Acetylaspartylglutamate + H2O <=> N-Acetyl-L-aspartate + L-Glutamate (R10687, EC 3.4.17.21). Catalysed by glutamate carboxypeptidase II (folate hydrolase 1): 129261389.
N-Acetylaspartylglutamylglutamate => N-Acetylaspartylglutamate. N-Acetylaspartylglutamylglutamate + H2O <=> N-Acetylaspartylglutamate + L-Glutamate (R10688, EC 3.4.17.21). Catalysed by glutamate carboxypeptidase II (folate hydrolase 1): 129261389.

Compounds on the reference map, across all species
Ammonia; Pyruvate; L-Glutamate; 2-Oxoglutarate; Oxaloacetate; L-Alanine; Succinate; L-Aspartate; L-Glutamine; Fumarate; L-Asparagine; Citrate; Carbamoyl phosphate; Succinate semialdehyde; 4-Aminobutanoate; D-Glucosamine 6-phosphate; D-Aspartate; N-Carbamoyl-L-aspartate; 2-Oxoglutaramate; N-Acetyl-L-aspartate; 2-Oxosuccinamate; 5-Phosphoribosylamine; N-(L-Arginino)succinate; N6-(1,2-Dicarboxyethyl)-AMP; (S)-1-Pyrroline-5-carboxylate; N-Acetylaspartylglutamate; beta-Citryl-L-glutamate; N-Acetylaspartylglutamylglutamate

Related pathways
Glycolysis / Gluconeogenesis; Citrate cycle (TCA cycle); Arginine biosynthesis; Purine metabolism; Pyrimidine metabolism; Glycine, serine and threonine metabolism; Arginine and proline metabolism; Histidine metabolism; beta-Alanine metabolism; D-Amino acid metabolism; Glutathione metabolism; Amino sugar and nucleotide sugar metabolism; Pyruvate metabolism; Glyoxylate and dicarboxylate metabolism; Butanoate metabolism; Nicotinate and nicotinamide metabolism; Pantothenate and CoA biosynthesis; Porphyrin metabolism; Nitrogen metabolism
